Bacterial secretion system - Methanothermobacter tenebrarum
KEGG pathway mtee03070
Organism: Methanothermobacter tenebrarum (Prokaryotes > Archaea > Methanobacteriota > Methanothermobacter)
Genes are placed on KEGG's reference pathway by orthology. The organism may not use every step.
Class: Environmental Information Processing > Membrane transport

[Genes]
- MTTB_05290: preprotein translocase subunit SecD [K03072]
- MTTB_05300: preprotein translocase subunit SecF [K03074]
- MTTB_11150: preprotein translocase subunit SecY [K03076]
- MTTB_13600: signal recognition particle-docking protein FtsY [K03110]
- MTTB_01220: signal recognition particle [K03106; EC 3.6.5.4]
